# Lafora disease 2

Organism: Mus musculus
Source: Rat Genome Database disease ontology annotations
Evidence codes: ISO sequence orthology

A Lafora disease that has material basis in homozygous or compound heterozygous mutation in the NHLRC1 gene, which encodes malin, on chromosome 6p22.

Genes annotated directly (1):
- Nhlrc1 (NHL repeat containing 1): ISO from OMIM; ISO from ClinVar PMID:12958597

Identifier: DOID:0061211
Synonyms: EPM2B; MELF2; myoclonic epilepsy of Lafora 2; progressive myoclonic epilepsy 2B
Parent terms: is a Lafora disease
